Molybdopterin biosynthesis in Verrucomicrobium spinosum DSM 4136 JCM 18804

Genome GCF_000172155.1 (Verrucomicrobiota); 11 of 12 orthologous groups present.

- ModA, ABC-type molybdate transport system, periplasmic component (COG0725): VSP_RS25930 (WP_009964370.1, 260 aa)
- ModB, ABC-type molybdate transport system, permease component (COG4149): VSP_RS08250 (WP_009959957.1, 223 aa)
- ModC, ABC-type molybdate transport system, ATPase component (COG4148): VSP_RS34555 (WP_009959956.1, 212 aa)
- MoaA, GTP 3',8-cyclase MoaA (COG2896; EC 4.1.99.22): VSP_RS12505 (WP_029190390.1, 333 aa)
- MoaC, Molybdenum cofactor biosynthesis enzyme MoaC (COG0315; EC 4.6.1.17): VSP_RS12095 (WP_009960883.1, 150 aa)
- MoaE, Molybdopterin synthase catalytic subunit MoaE (COG0314; EC 2.8.1.12): VSP_RS37515 (WP_009964468.1, 134 aa)
- MoaD, Molybdopterin synthase sulfur carrier subunit MoaD (COG1977; EC 2.8.1.12): VSP_RS19165 (WP_009962720.1, 81 aa)
- MobA, Molybdopterin-guanine dinucleotide biosynthesis protein A (COG0746; EC 2.7.7.77): VSP_RS32240 (WP_009965941.1, 202 aa)
- ThiF, Molybdopterin biosynthesis adenylyltransferase (COG0476; EC 2.7.7.80): VSP_RS22145 (WP_009963434.1, 391 aa)
- MoeA, Molybdopterin Mo-transferase (COG0303; EC 2.10.1.1): VSP_RS35200 (WP_009961064.1, 405 aa)
- MoaB, Molybdopterin adenylyltransferase MoaB/MogA (COG0521; EC 2.7.7.75): VSP_RS12100 (WP_009960884.1, 162 aa)
Not found in this genome: MobB (COG1763)
